Organism: Pseudomonas alkylphenolica. Proteins placed by automatic annotation (unreviewed entries).

Member: dTDP-4-dehydrorhamnose 3,5-epimerase (EC 5.1.3.13). Genes: rfbC (GPJ81_02145, A0A6I6HFH8)
  dTDP-4-dehydro-6-deoxy-alpha-D-glucose = dTDP-4-dehydro-beta-L-rhamnose [RHEA:16969]
Member: dTDP-4-dehydrorhamnose reductase (EC 1.1.1.133). Genes: GPJ81_03430 (A0A077F2S3), rfbD (GPJ81_02140, A0A6I6GU74)
  dTDP-beta-L-rhamnose + NADP(+) = dTDP-4-dehydro-beta-L-rhamnose + NADPH + H(+) [RHEA:21796]

Pathway: dTDP-L-rhamnose biosynthesis (carbohydrate biosynthesis) in Pseudomonas alkylphenolica.
